Organism: Marinobacterium aestuarii ST58-10, genome GCF_001651805.1 (Gammaproteobacteria); 12 of 21 orthologous groups of one pathway present.

- SUI1, Translation initiation factor 1 (eIF-1/SUI1) (COG0023): A8C75_RS15295 (WP_067384239.1, 124 aa)
- TufA, Translation elongation factor EF-Tu, a GTPase (COG0050): A8C75_RS21455 (WP_067386410.1, 407 aa)
- Pth, Peptidyl-tRNA hydrolase (COG0193; EC 3.1.1.29): A8C75_RS19120 (WP_067385913.1, 195 aa)
  an N-acyl-L-alpha-aminoacyl-tRNA + H2O = an N-acyl-L-amino acid + a tRNA + H(+)
- PrfA, Protein chain release factor RF1 (COG0216): A8C75_RS19085 (WP_067387522.1, 361 aa)
- Efp, Translation elongation factor P (EF-P)/translation initiation factor 5A (eIF-5A) (COG0231): A8C75_RS02760 (WP_067377782.1, 187 aa), A8C75_RS05105 (WP_067379059.1, 188 aa), A8C75_RS17655 (WP_067385439.1, 190 aa)
- Tsf, Translation elongation factor EF-Ts (COG0264): A8C75_RS02895 (WP_067377861.1, 286 aa)
- InfC, Translation initiation factor IF-3 (COG0290): A8C75_RS16710 (WP_084784119.1, 177 aa)
- InfA, Translation initiation factor IF-1 (COG0361): A8C75_RS12160 (WP_007019821.1, 72 aa)
- FusA, Translation elongation factor EF-G, a GTPase (COG0480): A8C75_RS21460 (WP_067386411.1, 697 aa), A8C75_RS21690 (WP_067386482.1, 692 aa)
- InfB, Translation initiation factor IF-2, a GTPase (COG0532): A8C75_RS22255 (WP_067386665.1, 838 aa)
- PrfB, Protein chain release factor PrfB (COG1186): A8C75_RS11205 (WP_067382095.1, 137 aa), A8C75_RS17905 (WP_067385517.1, 364 aa)
- PrfC, Peptide chain release factor RF-3 (COG4108): A8C75_RS02830 (WP_067377825.1, 528 aa)
Not found in this genome: SUI2 (COG1093), GCD2 (COG1184), eRF1 (COG1503), GCD7 (COG1601), TIF6 (COG1976), EFB1 (COG2092), SelB (COG3276), TEF1 (COG5256), GCD11 (COG5257)

Pathway or system: Translation factors.
